# Integrated stress response (ISR) signaling pathway - Methylocaldum gracile subsp. desertum
KEGG pathway mgrd04156
Organism: Methylocaldum gracile subsp. desertum (Prokaryotes > Bacteria > other Gammaproteobacteria > Methylocaldum)
Genes are placed on KEGG's reference pathway by orthology. The organism may not use every step.
Only part of this genome's gene assignments is listed here.
Class: Cellular Processes > Cell growth and death

Genes:
  groL (ACR2R6_11450): chaperonin GroEL [K04077; EC 5.6.1.7]
  groL (ACR2R6_21780): chaperonin GroEL [K04077; EC 5.6.1.7]
